Organism: Achlya hypogyna. Proteins placed by automatic annotation (unreviewed entries).

Sub-pathway: IMP from AMP
Step 1 of 1: AMP deaminase (EC 3.5.4.6). Genes: ACHHYP_09064 (A0A1V9ZJL0)
  AMP + H2O + H(+) = IMP + NH4(+) [RHEA:14777]

Pathway: IMP biosynthesis via salvage pathway (purine metabolism) in Achlya hypogyna.
